Ascorbate and aldarate metabolism in Clostridiales sp 1 7 47FAA
Subsystem of AGORA2 Clostridiales sp 1 7 47FAA, a genome-scale metabolic model of Clostridiales sp 1 7 47FAA, version 2.01. It holds 3 reactions and 4 genes.

reaction | equation | compartment | EC | gene rule | PMID
GALCTD: galactarate dehydratase | D-Galactarate → 5-Dehydro-4-deoxy-D-glucarate + Water | cytosol | 4.2.1.42 | 457421.5.peg.2303 | -
GLCRD: glucarate dehydratase | D-glucarate(2-) → 5-Dehydro-4-deoxy-D-glucarate + Water | cytosol | 4.2.1.40 | 457421.5.peg.1007 or (457421.5.peg.5656 and 457421.5.peg.5660) | -
GLCRHL: D-glucarate hydro-lyase | D-glucarate(2-) → 2-Dehydro-3-deoxy-D-glucarate + Water | cytosol | 4.2.1.40 | 457421.5.peg.1007 or (457421.5.peg.5656 and 457421.5.peg.5660) | -